# Kalax.0032s0096 targets

Organism: Kalanchoe marnieriana
Source: PlantRegMap
Method: promoter scan with the factor's binding motif, no further support

Genes with the motif in their promoter (503):
Kalax.0038s0014, Kalax.1130s0003, Kalax.0520s0004, Kalax.0015s0153, Kalax.0827s0010, Kalax.0086s0073, Kalax.0146s0064, Kalax.0560s0015, Kalax.0048s0031, Kalax.0131s0019, Kalax.0058s0024, Kalax.1676s0002, Kalax.0326s0010, Kalax.0278s0048, Kalax.0074s0012, Kalax.0169s0055, Kalax.0548s0010, Kalax.0512s0020, Kalax.0621s0025, Kalax.0023s0126, Kalax.0136s0010, Kalax.1005s0009, Kalax.0026s0137, Kalax.0007s0083, Kalax.0442s0025,
Kalax.0059s0036, Kalax.0319s0022, Kalax.0263s0071, Kalax.0037s0137, Kalax.0564s0010, Kalax.0276s0027, Kalax.0025s0072, Kalax.0598s0013, Kalax.0279s0007, Kalax.1219s0002, Kalax.0160s0032, Kalax.0142s0078, Kalax.0713s0014, Kalax.1380s0007, Kalax.1012s0008, Kalax.0598s0014, Kalax.0059s0035, Kalax.0184s0046, Kalax.0872s0002, Kalax.0304s0017, Kalax.0620s0007, Kalax.0266s0022, Kalax.0384s0036, Kalax.1291s0003, Kalax.0108s0064,
Kalax.0055s0065, Kalax.0055s0144, Kalax.0203s0015, Kalax.0117s0076, Kalax.0843s0003, Kalax.0093s0043, Kalax.0658s0001, Kalax.0051s0075, Kalax.0311s0033, Kalax.2128s0001, Kalax.0567s0013, Kalax.0490s0032, Kalax.0142s0088, Kalax.1521s0003, Kalax.0259s0018, Kalax.0345s0060, Kalax.0017s0079, Kalax.0488s0007, Kalax.1069s0006, Kalax.0073s0058, Kalax.0616s0005, Kalax.0082s0001, Kalax.0192s0028, Kalax.0789s0014, Kalax.0135s0032,
Kalax.0294s0038, Kalax.0415s0013, Kalax.0058s0094, Kalax.0232s0045, Kalax.0061s0091, Kalax.0229s0007, Kalax.0426s0036, Kalax.0606s0020, Kalax.0036s0149, Kalax.2194s0001, Kalax.0007s0128, Kalax.0081s0105, Kalax.0084s0029, Kalax.0365s0005, Kalax.0986s0004, Kalax.1284s0003, Kalax.0360s0030, Kalax.0868s0014, Kalax.0652s0018, Kalax.0045s0031, Kalax.0282s0034, Kalax.0013s0179, Kalax.0005s0171, Kalax.0116s0044, Kalax.1416s0001,
Kalax.0687s0021, Kalax.0121s0010, Kalax.0267s0024, Kalax.0549s0034, Kalax.0131s0033, Kalax.0756s0010, Kalax.0176s0007, Kalax.0251s0028, Kalax.0277s0023, Kalax.0131s0018, Kalax.0041s0113, Kalax.0216s0058, Kalax.0318s0007, Kalax.0008s0087, Kalax.0097s0030, Kalax.1232s0003, Kalax.0067s0013, Kalax.0377s0001, Kalax.0020s0044, Kalax.0579s0008, Kalax.0091s0002, Kalax.0102s0079, Kalax.0345s0007, Kalax.0726s0016, Kalax.0020s0010,
Kalax.0025s0053, Kalax.0368s0016, Kalax.0165s0038, Kalax.0358s0018, Kalax.0205s0046, Kalax.0081s0021, Kalax.0178s0006, Kalax.0002s0103, Kalax.0181s0062, Kalax.0222s0030, Kalax.0123s0020, Kalax.1148s0006, Kalax.0040s0112, Kalax.1031s0011, Kalax.0283s0037, Kalax.0955s0008, Kalax.0397s0011, Kalax.0986s0011, Kalax.0053s0110, Kalax.0089s0092, Kalax.0314s0017, Kalax.0305s0042, Kalax.0002s0316, Kalax.0029s0108, Kalax.0114s0040,
Kalax.0604s0010, Kalax.0010s0153, Kalax.0087s0049, Kalax.0066s0077, Kalax.0004s0219, Kalax.0957s0011, Kalax.0216s0061, Kalax.0848s0005, Kalax.0373s0036, Kalax.0032s0093, Kalax.1274s0007, Kalax.0563s0012, Kalax.0006s0249, Kalax.0430s0015, Kalax.0286s0029, Kalax.0987s0011, Kalax.0251s0022, Kalax.0002s0007, Kalax.0153s0008, Kalax.0309s0014, Kalax.0566s0023, Kalax.0480s0010, Kalax.0654s0009, Kalax.0237s0007, Kalax.1230s0002,
Kalax.0554s0004, Kalax.0034s0048, Kalax.0737s0005, Kalax.0239s0039, Kalax.0380s0011, Kalax.0028s0117, Kalax.0421s0016, Kalax.0285s0046, Kalax.0049s0141, Kalax.0934s0005, Kalax.0621s0013, Kalax.0530s0036, Kalax.0385s0002, Kalax.0599s0013, Kalax.0284s0023, Kalax.0051s0114, Kalax.1076s0006, Kalax.0024s0157, Kalax.1787s0002, Kalax.1052s0003, Kalax.0846s0012, Kalax.0338s0025, Kalax.0015s0054, Kalax.0017s0015, Kalax.0403s0018,
Kalax.0749s0004, Kalax.1353s0001, Kalax.0483s0022, Kalax.1268s0003, Kalax.0002s0273, Kalax.0143s0010, Kalax.0009s0174, Kalax.0065s0073, Kalax.0473s0034, Kalax.0057s0132, Kalax.0708s0005, Kalax.0016s0051, Kalax.0497s0009, Kalax.0109s0070, Kalax.0108s0006, Kalax.1724s0002, Kalax.1868s0002, Kalax.0354s0006, Kalax.0748s0004, Kalax.0201s0011, Kalax.0876s0002, Kalax.0680s0001, Kalax.1399s0008, Kalax.1113s0008, Kalax.0212s0019,
Kalax.0290s0017, Kalax.0237s0046, Kalax.0801s0014, Kalax.0030s0114, Kalax.0380s0006, Kalax.0041s0039, Kalax.0133s0031, Kalax.0084s0054, Kalax.0237s0047, Kalax.0340s0028, Kalax.1522s0001, Kalax.0181s0045, Kalax.0218s0053, Kalax.0126s0069, Kalax.1066s0003, Kalax.0005s0063, Kalax.1612s0004, Kalax.0069s0042, Kalax.0097s0031, Kalax.0096s0033, Kalax.0497s0013, Kalax.0013s0013, Kalax.0076s0059, Kalax.0393s0020, Kalax.0152s0060,
Kalax.0531s0016, Kalax.0027s0012, Kalax.0797s0013, Kalax.0016s0029, Kalax.0780s0001, Kalax.0899s0010, Kalax.0007s0023, Kalax.0633s0010, Kalax.0094s0065, Kalax.0382s0036, Kalax.0005s0231, Kalax.1269s0002, Kalax.0285s0033, Kalax.0057s0004, Kalax.0356s0018, Kalax.0886s0006, Kalax.0093s0023, Kalax.0033s0011, Kalax.0005s0165, Kalax.0044s0137, Kalax.0145s0003, Kalax.0009s0195, Kalax.0494s0014, Kalax.0299s0037, Kalax.0015s0110,
Kalax.0190s0038, Kalax.0009s0193, Kalax.0745s0013, Kalax.0437s0040, Kalax.0077s0044, Kalax.0036s0148, Kalax.1611s0001, Kalax.0083s0032, Kalax.0531s0015, Kalax.0242s0020, Kalax.0341s0046, Kalax.0056s0141, Kalax.0745s0004, Kalax.0024s0063, Kalax.0086s0092, Kalax.0335s0048, Kalax.0149s0043, Kalax.0095s0082, Kalax.0090s0068, Kalax.0552s0004, Kalax.0216s0052, Kalax.0066s0038, Kalax.0210s0076, Kalax.0903s0008, Kalax.0431s0023,
Kalax.0267s0065, Kalax.0346s0034, Kalax.0069s0041, Kalax.0104s0095, Kalax.1254s0001, Kalax.0179s0083, Kalax.1204s0002, Kalax.0549s0021, Kalax.0592s0004, Kalax.1355s0004, Kalax.0168s0080, Kalax.0561s0008, Kalax.0048s0052, Kalax.0159s0014, Kalax.0272s0021, Kalax.0202s0029, Kalax.0810s0016, Kalax.0786s0008, Kalax.0189s0053, Kalax.0302s0029, Kalax.0897s0012, Kalax.0354s0041, Kalax.0702s0005, Kalax.0048s0030, Kalax.0118s0021,
Kalax.1176s0006, Kalax.0105s0082, Kalax.0104s0025, Kalax.0016s0168, Kalax.1835s0003, Kalax.0061s0042, Kalax.0226s0026, Kalax.0394s0054, Kalax.0160s0029, Kalax.0091s0100, Kalax.0061s0034, Kalax.0028s0015, Kalax.0331s0015, Kalax.0564s0011, Kalax.0185s0048, Kalax.1524s0001, Kalax.0137s0050, Kalax.0241s0072, Kalax.1161s0005, Kalax.1502s0003, Kalax.0080s0070, Kalax.0052s0059, Kalax.0580s0011, Kalax.0698s0001, Kalax.1677s0001,
Kalax.0854s0016, Kalax.0135s0052, Kalax.0091s0003, Kalax.0262s0018, Kalax.0496s0034, Kalax.1361s0006, Kalax.0078s0007, Kalax.0792s0003, Kalax.0077s0008, Kalax.0473s0032, Kalax.1068s0001, Kalax.0347s0026, Kalax.0116s0041, Kalax.1165s0011, Kalax.1418s0002, Kalax.0828s0017, Kalax.0061s0132, Kalax.0171s0029, Kalax.0034s0127, Kalax.0230s0032, Kalax.0753s0009, Kalax.0064s0123, Kalax.0066s0026, Kalax.0957s0009, Kalax.0032s0056,
Kalax.0681s0019, Kalax.0029s0133, Kalax.0234s0054, Kalax.0007s0016, Kalax.0017s0014, Kalax.1459s0003, Kalax.0135s0079, Kalax.0016s0169, Kalax.0532s0009, Kalax.0172s0024, Kalax.0029s0111, Kalax.0010s0284, Kalax.0005s0039, Kalax.1462s0004, Kalax.0302s0052, Kalax.0499s0021, Kalax.0039s0104, Kalax.0268s0044, Kalax.0054s0061, Kalax.0017s0118, Kalax.0097s0076, Kalax.0010s0141, Kalax.0298s0031, Kalax.0195s0082, Kalax.0183s0003,
Kalax.0422s0024, Kalax.0307s0025, Kalax.0222s0006, Kalax.0384s0026, Kalax.0314s0018, Kalax.0016s0071, Kalax.1085s0008, Kalax.0071s0044, Kalax.0043s0050, Kalax.0140s0099, Kalax.1081s0018, Kalax.0013s0014, Kalax.0149s0042, Kalax.1014s0010, Kalax.0061s0134, Kalax.0005s0283, Kalax.0062s0067, Kalax.0040s0096, Kalax.0276s0024, Kalax.0493s0013, Kalax.0117s0100, Kalax.0016s0246, Kalax.0099s0085, Kalax.0535s0019, Kalax.0337s0027,
Kalax.0904s0004, Kalax.0915s0006, Kalax.0150s0011, Kalax.0002s0053, Kalax.0003s0050, Kalax.0182s0076, Kalax.0309s0039, Kalax.0548s0014, Kalax.0039s0141, Kalax.0003s0304, Kalax.0023s0131, Kalax.0311s0020, Kalax.0239s0056, Kalax.0791s0012, Kalax.0928s0021, Kalax.0174s0062, Kalax.0364s0017, Kalax.0056s0054, Kalax.0012s0189, Kalax.0372s0037, Kalax.0391s0013, Kalax.0072s0015, Kalax.0581s0014, Kalax.0311s0001, Kalax.0140s0061,
Kalax.0552s0022, Kalax.0336s0039, Kalax.0108s0019, Kalax.1008s0005, Kalax.0063s0137, Kalax.0059s0033, Kalax.0115s0006, Kalax.0970s0002, Kalax.0625s0022, Kalax.0572s0022, Kalax.0250s0024, Kalax.0381s0002, Kalax.0271s0034, Kalax.0026s0035, Kalax.0657s0008, Kalax.0495s0013, Kalax.0047s0044, Kalax.0025s0093, Kalax.0282s0033, Kalax.0004s0188, Kalax.0298s0063, Kalax.0605s0021, Kalax.0040s0054, Kalax.0002s0200, Kalax.0006s0186,
Kalax.0528s0002, Kalax.0026s0062, Kalax.0040s0012, Kalax.1806s0001, Kalax.0380s0008, Kalax.0270s0008, Kalax.0029s0056, Kalax.0858s0020, Kalax.0847s0014, Kalax.0353s0028, Kalax.0064s0041, Kalax.0786s0009, Kalax.0173s0041, Kalax.0008s0092, Kalax.0103s0024, Kalax.0569s0011, Kalax.0190s0030, Kalax.0047s0123, Kalax.0187s0055, Kalax.0153s0058, Kalax.1161s0004, Kalax.0149s0053, Kalax.0032s0094, Kalax.0888s0007, Kalax.0273s0037,
Kalax.0386s0005, Kalax.0024s0110, Kalax.0081s0088
